# Xylene degradation - Antiquaquibacter oligotrophicus
KEGG pathway aog00622
Organism: Antiquaquibacter oligotrophicus (Prokaryotes > Bacteria > Actinomycetota > Antiquaquibacter)
Genes are placed on KEGG's reference pathway by orthology. The organism may not use every step.
Class: Metabolism > Xenobiotics biodegradation and metabolism

Reactions:
  4-Methylcatechol => 2-Hydroxy-5-methyl-cis,cis-muconic semialdehyde. 4-Methylcatechol + Oxygen <=> 2-Hydroxy-5-methyl-cis,cis-muconic semialdehyde (R05295, EC 1.13.11.2). Catalysed by catechol 2,3-dioxygenase: LH407_06555.
  2,3-Dihydroxytoluene => 2-Hydroxy-6-keto-2,4-heptadienoate. 2,3-Dihydroxytoluene + Oxygen <=> 2-Hydroxy-6-keto-2,4-heptadienoate (R04089, EC 1.13.11.2). Catalysed by catechol 2,3-dioxygenase: LH407_06555.
